# JAK-STAT signaling pathway - Mastomys coucha (southern multimammate mouse)
KEGG pathway mcoc04630
Organism: Mastomys coucha (southern multimammate mouse) (Eukaryotes > Animals > Mammals > Rodents)
The steps and any description are KEGG's general ones. This genome's genes are matched to them by orthology.
Class: Environmental Information Processing > Signal transduction

[Interactions and regulation (reference wiring, genes placed by orthology)]
- Il2 group (Il2, Il4, Il7, Il9, Il15, Il21, Tslp) activates the complex of Il2ra group (Il2ra, Il2rb, Il2rg, Il4r, Il7r, Il9r, Il15ra, Il21r, 116074468 [TSLPR]) + Jak1/Jak3.
- The complex of Il2ra group + Jak1/Jak3 activates Stat1 group (Stat1, Stat3, Stat5b, Stat6, 116078736 [STAT5A]) by phosphorylation.
- Stat1 group changes state to Stat1 group.
- Stat1 group induces expression of Cish, Socs1 group (Socs1, Socs2, Socs3, Socs4, Socs5, Socs7, Socs6), Bcl2, Bcl2l1, Mcl1, Pim1, Myc, Ccnd1/Ccnd2/Ccnd3, Cdkn1a, 116088453 [AOX] group (116088453 [AOX], 116088454 [AOX], 116088456 [AOX], 116089178 [AOX]) and Gfap.
- Cish inhibits Stat1 group, Stat5b/116078736 [STAT5A], Stat1/Stat3/Stat6, Stat3, Stat3/Stat4, Stat3/Stat5b/116078736 [STAT5A], Stat1/Stat2 and Stat1/Stat3.
- Stat3 changes state to Stat3.
- Stat3 induces expression of Cish, Socs1 group, Bcl2, Bcl2l1, Mcl1, Pim1, Myc, Ccnd1/Ccnd2/Ccnd3, Cdkn1a, 116088453 [AOX] group and Gfap.
- Socs1 group inhibits Jak1/Jak3, Jak2, the complex of Jak1/Jak2 + Tyk2, the complex of Jak1/Jak3 + Tyk2, the complex of Jak2 + Tyk2, the complex of Jak1 + Tyk2 and Jak1/Jak2.
- Jak1/Jak3 activates Ptpn11 and Pik3cb group (Pik3cb, Pik3ca, Pik3cd, Pik3r2, Pik3r1, Pik3r3) by phosphorylation.
- Pik3cb group indirectly activates Akt1/Akt2/Akt3.
- Akt1/Akt2/Akt3 indirectly activates Mtor.
- The complex of Jak1/Jak3 + Tyk2 activates Ptpn11 and Pik3cb group by phosphorylation.
- The complex of Jak1/Jak2 + Tyk2 activates Ptpn11 and Pik3cb group by phosphorylation.
- Jak2 activates Ptpn11 and Pik3cb group by phosphorylation.
- The complex of Jak1 + Tyk2 activates Ptpn11 and Pik3cb group by phosphorylation.
- The complex of Jak2 + Tyk2 activates Ptpn11 and Pik3cb group by phosphorylation.
- Jak1/Jak2 activates Ptpn11 and Pik3cb group by phosphorylation.
- Stat1/Stat3/Stat6 changes state to Stat1/Stat3/Stat6.
- Stat1/Stat3/Stat6 induces expression of Cish, Socs1 group, Bcl2, Bcl2l1, Mcl1, Pim1, Myc, Ccnd1/Ccnd2/Ccnd3, Cdkn1a, 116088453 [AOX] group and Gfap.
- Stat5b/116078736 [STAT5A] changes state to Stat5b/116078736 [STAT5A].
- Stat5b/116078736 [STAT5A] induces expression of Cish, Socs1 group, Bcl2, Bcl2l1, Mcl1, Pim1, Myc, Ccnd1/Ccnd2/Ccnd3, Cdkn1a, 116088453 [AOX] group and Gfap.
- Stat1/Stat2 changes state to Stat1/Stat2.
- Stat1/Stat2 induces expression of Cish, Socs1 group, Bcl2, Bcl2l1, Mcl1, Pim1, Myc, Ccnd1/Ccnd2/Ccnd3, Cdkn1a, 116088453 [AOX] group and Gfap.
- Stat3/Stat5b/116078736 [STAT5A] changes state to Stat3/Stat5b/116078736 [STAT5A].
- Stat3/Stat5b/116078736 [STAT5A] induces expression of Cish, Socs1 group, Bcl2, Bcl2l1, Mcl1, Pim1, Myc, Ccnd1/Ccnd2/Ccnd3, Cdkn1a, 116088453 [AOX] group and Gfap.
- Stat3/Stat4 changes state to Stat3/Stat4.
- Stat3/Stat4 induces expression of Cish, Socs1 group, Bcl2, Bcl2l1, Mcl1, Pim1, Myc, Ccnd1/Ccnd2/Ccnd3, Cdkn1a, 116088453 [AOX] group and Gfap.
- Stat1/Stat3 changes state to Stat1/Stat3.
- Stat1/Stat3 induces expression of Cish, Socs1 group, Bcl2, Bcl2l1, Mcl1, Pim1, Myc, Ccnd1/Ccnd2/Ccnd3, Cdkn1a, 116088453 [AOX] group and Gfap.
- Stat1/Stat3 changes state to Stat1/Stat3.
- Stat1/Stat3 induces expression of Cish, Socs1 group, Bcl2, Bcl2l1, Mcl1, Pim1, Myc, Ccnd1/Ccnd2/Ccnd3, Cdkn1a, 116088453 [AOX] group and Gfap.
- Ptpn2 inhibits Jak1/Jak3, Jak2, the complex of Jak1/Jak2 + Tyk2, the complex of Jak1/Jak3 + Tyk2, the complex of Jak2 + Tyk2, the complex of Jak1 + Tyk2 and Jak1/Jak2 by dephosphorylation.
- Ptpn6 inhibits Jak1/Jak3, Jak2, the complex of Jak1/Jak2 + Tyk2, the complex of Jak1/Jak3 + Tyk2, the complex of Jak2 + Tyk2, the complex of Jak1 + Tyk2 and Jak1/Jak2 by dephosphorylation.
- Stam/Stam2 activates Jak1/Jak3, Jak2, the complex of Jak1/Jak2 + Tyk2, the complex of Jak1/Jak3 + Tyk2, the complex of Jak2 + Tyk2, the complex of Jak1 + Tyk2 and Jak1/Jak2.
- Il5/Csf2/116078664 [IL3] activates the complex of Jak2 + Il5ra group (Il5ra, Csf2rb, 116078335 [IL3RA], 116075238 [CSF2RA]).
- The complex of Jak2 + Il5ra group activates Stat5b/116078736 [STAT5A] by phosphorylation.
- Il6 group (Il6, Il11, Il13, Il27, Il31, Osm, Lif, Cntf, Ctf1, Clcf1, 116100915 [CTF2]) activates the complex of Jak1/Jak2 + Il4r group (Il4r, Il6r, Il6st, Il11ra, Il13ra1, Il13ra2, Il27ra, Il31ra, Osmr, Lifr, Cntfr) + Tyk2.
- The complex of Jak1/Jak2 + Il4r group + Tyk2 activates Stat1/Stat3/Stat6 by phosphorylation.
- Il10 group (Il10, Il19, Il22, Il20, Il24) activates the complex of Il10ra group (Il10ra, Il10rb, Il20ra, Il20rb, Il22ra1, Il22ra2) + Jak1/Jak3 + Tyk2.
- The complex of Il10ra group + Jak1/Jak3 + Tyk2 activates Stat3 by phosphorylation.
- Ptpn2 inhibits Stat1 group, Stat5b/116078736 [STAT5A], Stat1/Stat3/Stat6, Stat3, Stat3/Stat4, Stat3/Stat5b/116078736 [STAT5A], Stat1/Stat2 and Stat1/Stat3 by dephosphorylation.
- Pias1 group (Pias1, Pias2, Pias3, Pias4) inhibits Stat1 group, Stat5b/116078736 [STAT5A], Stat1/Stat3/Stat6, Stat3, Stat3/Stat4, Stat3/Stat5b/116078736 [STAT5A], Stat1/Stat2 and Stat1/Stat3.
- Il12a/Il12b/Il23a activates the complex of Jak2 + Il12rb1/Il12rb2/Il23r + Tyk2.
- The complex of Jak2 + Il12rb1/Il12rb2/Il23r + Tyk2 activates Stat3/Stat4 by phosphorylation.
- Epo group (Epo, Prl, Thpo, Csf3, Lep, 116077584 [GH], 116081753 [PRL], 116081775 [PRL], 116082128 [PRL], 116082207 [PRL], 116082394 [PRL], 116082402 [PRL], 116082510 [PRL]) activates the complex of Jak2 + Epor group (Epor, Ghr, Prlr, Mpl, Csf3r, Lepr).
- The complex of Jak2 + Epor group activates Stat3/Stat5b/116078736 [STAT5A] by phosphorylation.
- Ifnb1 group (Ifnb1, Ifne, Ifnk, 116095401 [IFNA], 116095403 [IFNA], 116095406 [IFNA], 116095408 [IFNA], 116095410 [IFNA], 116095416 [IFNA], 116095417 [IFNA], 116095418 [IFNA], 116095419 [IFNA], 116095420 [IFNA], 116095421 [IFNA], 116096218 [IFNA], 116100323 [IFNL1]) activates the complex of Jak1 + Ifnar1 group (Ifnar1, Ifnar2, Ifnlr1, Il10rb) + Tyk2.
- The complex of Jak1 + Ifnar1 group + Tyk2 activates Stat1/Stat2 by phosphorylation.
- Ep300/Crebbp activates Stat1 group, Stat5b/116078736 [STAT5A], Stat1/Stat3/Stat6, Stat3, Stat3/Stat4, Stat3/Stat5b/116078736 [STAT5A], Stat1/Stat2 and Stat1/Stat3.
- Fhl1/116075733 [FHL1] ubiquitinates Stat1 group, Stat5b/116078736 [STAT5A], Stat1/Stat3/Stat6, Stat3, Stat3/Stat4, Stat3/Stat5b/116078736 [STAT5A], Stat1/Stat2 and Stat1/Stat3.
- Ifng activates the complex of Jak1/Jak2 + Ifngr1/Ifngr2.
- The complex of Jak1/Jak2 + Ifngr1/Ifngr2 activates Stat1/Stat3 by phosphorylation.
- Egf/Pdgfa/Pdgfb activates the complex of Jak1/Jak2 + Egfr/Pdgfra/Pdgfrb.
- The complex of Jak1/Jak2 + Egfr/Pdgfra/Pdgfrb activates Stat1/Stat3 by phosphorylation.
- Irf9 binds Stat1/Stat2.
- The complex of Grb2 + Ptpn11 activates Sos1/Sos2.

[Genes]
- 116088453: aldehyde oxidase 1 isoform X1 [K00157; EC 1.2.3.1]
- 116088454: aldehyde oxidase 3 isoform X1 [K00157; EC 1.2.3.1]
- 116088456: aldehyde oxidase 4 [K00157; EC 1.2.3.1]
- 116089178: aldehyde oxidase 2 [K00157; EC 1.2.3.1]
- Pik3cb (116073929): phosphatidylinositol 4,5-bisphosphate 3-kinase catalytic subunit beta isoform isoform X1 [K00922; EC 2.7.1.153]
- Pik3ca (116095058): phosphatidylinositol 4,5-bisphosphate 3-kinase catalytic subunit alpha isoform isoform X1 [K00922; EC 2.7.1.153]
- Pik3cd (116097037): phosphatidylinositol 4,5-bisphosphate 3-kinase catalytic subunit delta isoform isoform X1 [K00922; EC 2.7.1.153]
- Bcl2 (116097315): apoptosis regulator Bcl-2 [K02161]
- Mcl1 (116093420): induced myeloid leukemia cell differentiation protein Mcl-1 [K02539]
- Pik3r2 (116069491): phosphatidylinositol 3-kinase regulatory subunit beta [K02649]
- Pik3r1 (116083721): phosphatidylinositol 3-kinase regulatory subunit alpha isoform X1 [K02649]
- Pik3r3 (116096465): phosphatidylinositol 3-kinase regulatory subunit gamma isoform X1 [K02649]
- Sos1 (116080813): son of sevenless homolog 1 [K03099]
- Sos2 (116080934): son of sevenless homolog 2 isoform X1 [K03099]
- Egf (116093773): pro-epidermal growth factor [K04357]
- Pdgfa (116068639): platelet-derived growth factor subunit A isoform X1 [K04359]
- Egfr (116071392): epidermal growth factor receptor [K04361; EC 2.7.10.1]
- Pdgfra (116071260): platelet-derived growth factor receptor alpha isoform X1 [K04363; EC 2.7.10.1]
- Grb2 (116076719): growth factor receptor-bound protein 2 [K04364]
- Raf1 (116099433): RAF proto-oncogene serine/threonine-protein kinase isoform X1 [K04366; EC 2.7.11.1]
- Myc (116082253): myc proto-oncogene protein [K04377]
- Jak2 (116103711): tyrosine-protein kinase JAK2 isoform X1 [K04447; EC 2.7.10.2]
- Akt1 (116079779): RAC-alpha serine/threonine-protein kinase [K04456; EC 2.7.11.1]
- Akt2 (116101889): RAC-beta serine/threonine-protein kinase [K04456; EC 2.7.11.1]
- Akt3 (116104026): RAC-gamma serine/threonine-protein kinase isoform X1 [K04456; EC 2.7.11.1]
- Ep300 (116076368): histone acetyltransferase p300 isoform X1 [K04498; EC 2.3.1.48]
- Crebbp (116084175): CREB-binding protein isoform X1 [K04498; EC 2.3.1.48]
- Ccnd1 (116103285): G1/S-specific cyclin-D1 isoform X1 [K04503]
- Bcl2l1 (116091179): bcl-2-like protein 1 [K04570]
- Ifng (116076208): interferon gamma [K04687]
- Stat3 (116076801): signal transducer and activator of transcription 3 isoform X1 [K04692]
- Irf9 (116084367): interferon regulatory factor 9 [K04693]
- Socs1 (116085165): suppressor of cytokine signaling 1 isoform X1 [K04694]
- Socs2 (116075959): suppressor of cytokine signaling 2 isoform X1 [K04695]
- Socs3 (116078408): suppressor of cytokine signaling 3 [K04696]
- Socs4 (116085200): suppressor of cytokine signaling 4 [K04697]
- Socs5 (116079847): suppressor of cytokine signaling 5 [K04698]
- Socs7 (116077058): suppressor of cytokine signaling 7 isoform X1 [K04699]
- Socs6 (116087443): suppressor of cytokine signaling 6 [K04699]
- Cish (116073298): cytokine-inducible SH2-containing protein isoform X1 [K04701]
- Pim1 (116075082): serine/threonine-protein kinase pim-1 [K04702; EC 2.7.11.1]
- Stam (116089724): signal transducing adapter molecule 1 [K04705]
- Stam2 (116090172): signal transducing adapter molecule 2 [K04705]
- Pias1 (116073593): E3 SUMO-protein ligase PIAS1 isoform X1 [K04706; EC 2.3.2.-]
- 116078664: interleukin 3 [K04736]
- 116078335: interleukin-3 receptor subunit alpha-like isoform X1 [K04737]
- Csf2rb (116082509): cytokine receptor common subunit beta [K04738]
- Il6r (116093191): interleukin-6 receptor subunit alpha isoform X1 [K05055]
- Il11ra (116095856): interleukin-11 receptor subunit alpha isoform X1 [K05056]
- Osmr (116083573): oncostatin-M-specific receptor subunit beta isoform X1 [K05057]
- Lifr (116083940): leukemia inhibitory factor receptor [K05058]
- Cntfr (116095849): ciliary neurotrophic factor receptor subunit alpha isoform X1 [K05059]
- Il6st (116083943): interleukin-6 receptor subunit beta isoform X1 [K05060]
- Csf3r (116096625): granulocyte colony-stimulating factor receptor isoform X1 [K05061]
- Lepr (116096304): leptin receptor isoform X1 [K05062]
- Il12rb1 (116069495): interleukin-12 receptor subunit beta-1 isoform X1 [K05063]
- Il12rb2 (116099025): interleukin-12 receptor subunit beta-2 isoform X1 [K05064]
- Il23r (116099026): interleukin-23 receptor isoform X1 [K05065]
- 116075238: granulocyte-macrophage colony-stimulating factor receptor subunit alpha-like isoform X1 [K05066]
- Il5ra (116099354): interleukin-5 receptor subunit alpha isoform X1 [K05067]
- Il2ra (116082367): interleukin-2 receptor subunit alpha isoform X1 [K05068]
- Il2rb (116075473): interleukin-2 receptor subunit beta [K05069]
- Il2rg (116087170): cytokine receptor common subunit gamma isoform X1 [K05070]
- Il4r (116102932): interleukin-4 receptor subunit alpha isoform X1 [K05071]
- Il7r (116083490): interleukin-7 receptor subunit alpha [K05072]
- Il9r (116078001): interleukin-9 receptor isoform X1 [K05073]
- Il15ra (116082267): interleukin-15 receptor subunit alpha isoform X1 [K05074]
- Il21r (116102935): interleukin-21 receptor [K05075]
- Il13ra1 (116075762): interleukin-13 receptor subunit alpha-1 [K05076]
- Il13ra2 (116097084): interleukin-13 receptor subunit alpha-2 [K05077]
- 116074468: thymic stromal-derived lymphopoietin receptor [K05078]
- Epor (116073027): erythropoietin receptor isoform X1 [K05079]
- Ghr (116083333): growth hormone receptor isoform X1 [K05080]
- Prlr (116083209): prolactin receptor [K05081]
- Mpl (116095514): thrombopoietin receptor isoform X1 [K05082]
- Pdgfrb (116087226): platelet-derived growth factor receptor beta isoform X1 [K05089; EC 2.7.10.1]
- Ifnar1 (116086128): interferon alpha/beta receptor 1 [K05130]
- Ifnar2 (116086124): interferon alpha/beta receptor 2 isoform X1 [K05131]
- Ifngr1 (116097807): interferon gamma receptor 1 isoform X1 [K05132]
- Ifngr2 (116086134): interferon gamma receptor 2 isoform X1 [K05133]
- Il10ra (116072687): interleukin-10 receptor subunit alpha [K05134]
- Il10rb (116086125): interleukin-10 receptor subunit beta isoform X1 [K05135]
- Il20ra (116097809): interleukin-20 receptor subunit alpha isoform X1 [K05136]
- Il20rb (116072998): interleukin-20 receptor subunit beta isoform X1 [K05137]
- Il22ra1 (116096845): interleukin-22 receptor subunit alpha-1 [K05138]
- Il22ra2 (116097808): interleukin 22 receptor alpha 2 [K05139]
- Ifnlr1 (116096844): interferon lambda receptor 1 [K05140]
- Il6 (116097436): interleukin-6 [K05405]
- Il12a (116094048): interleukin-12 subunit alpha [K05406]
- 116095401: interferon alpha [K05414]
- 116095403: interferon alpha [K05414]
- 116095406: interferon alpha [K05414]
- 116095408: interferon alpha [K05414]
- 116095410: interferon alpha [K05414]
- 116095416: interferon alpha-1-like [K05414]
- 116095417: interferon alpha [K05414]
- 116095418: interferon alpha [K05414]
- 116095419: interferon alpha [K05414]
- 116095420: interferon alpha [K05414]
- 116095421: interferon alpha [K05414]
- 116096218: interferon alpha [K05414]
- Ifnb1 (116095400): interferon beta [K05415]
- Il11 (116101563): interleukin-11 [K05417]
- Osm (116069310): oncostatin-M isoform X1 [K05418]
- Lif (116068881): leukemia inhibitory factor isoform X1 [K05419]
- Cntf (116103611): ciliary neurotrophic factor [K05420]
- Clcf1 (116103327): cardiotrophin-like cytokine factor 1 isoform X1 [K05421]
- Ctf1 (116103029): cardiotrophin-1 isoform X1 [K05422]
- Csf3 (116077970): granulocyte colony-stimulating factor [K05423]
- Lep (116098035): leptin [K05424]
- Il12b (116077653): interleukin-12 subunit beta [K05425]
- Il23a (116075994): interleukin-23 subunit alpha isoform X1 [K05426]
- Csf2 (116076945): granulocyte-macrophage colony-stimulating factor [K05427]
- Il5 (116078387): interleukin-5 [K05428]
- Il2 (116094798): interleukin-2 [K05429]
- Il4 (116078788): interleukin-4 [K05430]
- Il7 (116094928): interleukin-7 isoform X1 [K05431]
- Il9 (116081439): interleukin-9 [K05432]
- Il15 (116069657): interleukin-15 isoform X1 [K05433]
- Il21 (116094799): interleukin-21 [K05434]
- Il13 (116078552): interleukin-13 [K05435]
- Tslp (116087812): thymic stromal lymphopoietin [K05436]
- Epo (116070961): erythropoietin isoform X1 [K05437]
- 116077584: growth hormone [K05438]
- 116081753: prolactin [K05439]
- 116081775: prolactin [K05439]
- Prl (116081833): prolactin isoform X1 [K05439]
- 116082128: prolactin [K05439]
- 116082207: prolactin [K05439]
- 116082394: prolactin [K05439]
- 116082402: prolactin [K05439]
- 116082510: prolactin [K05439]
- Ifnk (116087965): interferon kappa [K05441]
- Ifne (116095422): interferon epsilon [K05442]
- Il10 (116070135): interleukin-10 [K05443]
- Il19 (116070123): interleukin-19 isoform X1 [K05444]
- Il22 (116076090): interleukin-22 [K05445]
- 116100323: interferon lambda 1 [K05447]
- Gfap (116077003): glial fibrillary acidic protein isoform X1 [K05640]
- Ptpn6 (116099571): tyrosine-protein phosphatase non-receptor type 6 isoform X1 [K05697; EC 3.1.3.48]
- Cdkn1a (116075178): cyclin-dependent kinase inhibitor 1 [K06625]
- Thpo (116085736): thrombopoietin isoform X1 [K06854]
- Mtor (116097015): serine/threonine-protein kinase mTOR isoform X1 [K07203; EC 2.7.11.1]
- Ptpn11 (116068338): tyrosine-protein phosphatase non-receptor type 11 isoform X1 [K07293; EC 3.1.3.48]
- Ccnd2 (116099629): G1/S-specific cyclin-D2 [K10151]
- Ccnd3 (116075067): G1/S-specific cyclin-D3 [K10152]
- Jak1 (116096295): tyrosine-protein kinase JAK1 [K11217; EC 2.7.10.2]
- Jak3 (116069528): tyrosine-protein kinase JAK3 [K11218; EC 2.7.10.2]
- Tyk2 (116073782): non-receptor tyrosine-protein kinase TYK2 isoform X1 [K11219; EC 2.7.10.2]
- Stat1 (116088407): signal transducer and activator of transcription 1-alpha/beta [K11220]
- Stat2 (116076236): signal transducer and activator of transcription 2 [K11221]
- Stat4 (116088411): signal transducer and activator of transcription 4 isoform X1 [K11222]
- 116078736: signal transducer and activator of transcription 5A [K11223]
- Stat5b (116078734): signal transducer and activator of transcription 5B [K11224]
- Stat6 (116076456): signal transducer and activator of transcription 6 isoform X1 [K11225]
- 116075733: four and a half LIM domains protein 1 [K14365]
- Fhl1 (116084325): four and a half LIM domains protein 1 [K14365]
- Pias2 (116087372): E3 SUMO-protein ligase PIAS2 isoform X1 [K16063; EC 2.3.2.-]
- Pias3 (116093467): E3 SUMO-protein ligase PIAS3 isoform X1 [K16064; EC 2.3.2.-]
- Pias4 (116076482): E3 SUMO-protein ligase PIAS4 [K16065; EC 2.3.2.27]
- Pdgfb (116076069): platelet-derived growth factor subunit B isoform X1 [K17386]
- Ptpn2 (116087306): tyrosine-protein phosphatase non-receptor type 2 isoform X1 [K18026; EC 3.1.3.48]
- Il27ra (116069701): interleukin-27 receptor subunit alpha [K19598]
- Il27 (116100906): interleukin-27 subunit alpha [K22629]
- Il31ra (116083598): interleukin-31 receptor subunit alpha isoform X1 [K22630]
- Il31 (116068393): interleukin-31 [K22631]
- Il20 (116070110): interleukin-20 isoform X1 [K22667]
- Il24 (116069650): interleukin-24 [K22668]
- 116100915: cardiotrophin 2 [K24382]
